# Protein homeostasis > ubiquitin-proteasome system > ubiquitin-fold protein deconjugation > ubiquitin deconjugation > OTU deubiquitinase activities > deubiquitinase (OTU5)

Organism: Chenopodium quinoa
Source: MapMan bin assignment (MapMan store resource 546)

Genes assigned to this bin (2):
- aur62002550-ra
- aur62029964-ra

Identifier: 19.2.3.1.2.4
Parent bin: Protein homeostasis > ubiquitin-proteasome system > ubiquitin-fold protein deconjugation > ubiquitin deconjugation > OTU deubiquitinase activities
